Fatty acid biosynthesis in Granulicatella balaenopterae

Class: Lipid metabolism. Proteins placed by automatic annotation (unreviewed entries).

Other members. Genes: acpP (SAMN05421767_15115, A0A1H9P6Y8)
